Gut microbiome atlas model msp_0675, a genome-scale metabolic model of Sutterella sp. CAG:521 (metagenomic species pangenome msp_0675): subsystems with one or two reactions
The model file names no subsystems; reactions are grouped by the subsystem or pathway that their identifiers have in BiGG, VMH, KEGG or MetaCyc, so a group may be only a fragment of its pathway.

(aminomethyl)phosphonate degradation
1. Pyrophosphate phosphohydrolase, EC 3.6.1.1
   H2O + PPi → 2 Phosphate + 2 H+  (cytosol)

superoxide radicals degradation
1. Superoxide:superoxide oxidoreductase, EC 1.15.1.1
   2 O2- → O2 + H2O2  (cytosol)

D-Alanine metabolism
1. L-Alanine racemase, EC 5.1.1.1
   L-Alanine ⇌ D-Alanine  (cytosol)
2. D-AlanineD-Alanine ligase (ADP-forming), EC 6.3.2.4
   ATP + 2 D-Alanine → ADP + Phosphate + H+ + Ala-Ala  (cytosol)

superpathway of chorismate metabolism
1. GTP 7,8-8,9-dihydrolase, EC 3.5.4.16
   H2O + GTP → Formate + H+ + 7,8-Dihydroneopterin 3'-triphosphate  (cytosol)

S-methyl-5-thio-alpha-D-ribose 1-phosphate degradation II
1. O-Acetyl-L-homoserine acetate-lyase (adding methanethiol), EC 2.5.1.49, 4.2.99.10
   MTTL + O-Acetyl-L-homoserine → Acetate + L-Methionine + H+  (cytosol)

Phosphonate and phosphinate metabolism
1. (2-Aminoethyl)phosphonate:pyruvate aminotransferase, EC 2.6.1.37
   Pyruvate + Ciliatine ⇌ L-Alanine + Phosphonoacetaldehyde  (cytosol)
2. 2-Phosphonoacetaldehyde phosphonohydrolase, EC 3.11.1.1
   H2O + Phosphonoacetaldehyde → Phosphate + Acetaldehyde  (cytosol)

Carbon fixation in photosynthetic organisms
1. D-Fructose 6-phosphate:D-glyceraldehyde-3-phosphate glycolaldehyde, EC 2.2.1.1
   D-fructose-6-phosphate + Glyceraldehyde3-phosphate ⇌ D-Xylulose5-phosphate + D-Erythrose4-phosphate  (cytosol)
2. Sedoheptulose 1,7-bisphosphate D-glyceraldehyde-3-phosphate-lyase, EC 4.1.2.13
   Sedoheptulose 1,7-bisphosphate ⇌ Glycerone-phosphate + D-Erythrose4-phosphate  (cytosol)

Tyrosine metabolism
1. 3-Fumarylpyruvate acylhydrolase, EC 3.7.1.5
   H2O + 3-Fumarylpyruvate → Pyruvate + H+ + Fumarate  (cytosol)
2. 3,4-Dihydroxyphenylethyleneglycol:NAD+ oxidoreductase, EC 1.1.1.1
   NADH + H+ + 3,4-Dihydroxymandelaldehyde → NAD + 3,4-Dihydroxyphenylethyleneglycol  (cytosol)

Inositol phosphate metabolism
1. myo-Inositol 1-phosphate phosphahydrolase, EC 3.1.3.25
   H2O + Inositol 1-phosphate → Phosphate + H+ + L-Inositol  (cytosol)
2. myo-Inositol 4-phosphate phosphahydrolase, EC 3.1.3.25
   H2O + Inositol 4-phosphate → Phosphate + H+ + L-Inositol  (cytosol)

Synthesis and degradation of ketone bodies
1. (S)-3-Hydroxy-3-methylglutaryl-CoA acetoacetate-lyase, EC 4.1.3.4
   HMG-CoA ⇌ Acetyl-CoA + Acetoacetate  (cytosol)

superpathway of (Kdo)2-lipid A biosynthesis
1. D-Arabinose-5-phosphate ketol-isomerase, EC 5.3.1.13
   D-Arabinose5-phosphate ⇌ D-Ribulose5-phosphate  (cytosol)

Polycyclic aromatic hydrocarbon degradation
1. 4,5-Dihydroxyphthalate carboxy-lyase, EC 4.1.1.55
   H+ + 4,5-Dihydroxyphthalate → CO2 + Protocatechuate  (cytosol)
2. 4-Hydroxyphthalate carboxy-lyase, EC 4.1.1.55
   H+ + 4-Hydroxyphthalate → CO2 + 3-Hydroxybenzoate  (cytosol)

Retinol metabolism
1. Retinol:NAD+ oxidoreductase, EC 1.1.1.105, 1.1.1.1
   NADH + H+ + Retinal → NAD + Retinol  (cytosol)

C5-Branched dibasic acid metabolism
1. cis-Aconitate carboxy-lyase, EC 4.1.1.6
   H+ + cis-Aconitate → CO2 + Itaconate  (cytosol)

L-lysine biosynthesis I
1. L-Aspartate-4-semialdehyde hydro-lyase (adding pyruvate and, EC 4.2.1.52
   Pyruvate + L-Aspartate4-semialdehyde → 2 H2O + H+ + Dihydrodipicolinate  (cytosol)

Polyketide sugar unit biosynthesis
1. dTDP-4-amino-4,6-dideoxy-D-glucose:2-oxoglutarate aminotransferase, EC 2.6.1.33
   2-Oxoglutarate + dTDP-4-amino-4,6-dideoxy-D-glucose → L-Glutamate + dTDP-4-oxo-6-deoxy-D-glucose  (cytosol)

Ascorbate and aldarate metabolism
1. D-Glucuronolactone:NAD+ oxidoreductase, EC 1.2.1.3
   2 H2O + NAD + Glucurone → NADH + 3 H+ + D-Glucarate  (cytosol)

Fatty Acid Degradation
1. (S)-3-Hydroxybutanoyl-CoA hydro-lyase, EC 4.2.1.17
   (S)-3-Hydroxybutyryl-CoA ⇌ H2O + Crotonyl-CoA  (cytosol)
2. primary_alcohol:NAD+ oxidoreductase, EC 1.1.1.1, 1.1.1.71
   NADH + H+ + RCHO → NAD + 1-Alcohol  (cytosol)

Lysine degradation
1. 4-Trimethylammoniobutanal:NAD+ 1-oxidoreductase, EC 1.2.1.3, 1.2.1.47
   H2O + NAD + 4-Trimethylammoniobutanal → NADH + 2 H+ + gamma-butyrobetaine  (cytosol)
2. 5,10-Methylenetetrahydrofolate:glycine hydroxymethyltransferase, EC 2.1.2.1, 4.1.2.-
   Glycine + 4-Trimethylammoniobutanal ⇌ 3-Hydroxy-N6,N6,N6-trimethyl-L-lysine  (cytosol)

superpathway of seleno-compound metabolism
1. O3-Acetyl-L-serine acetate-lyase (adding hydrogen sulfide), EC 2.5.1.47
   O-Acetyl-L-serine + Selenide ⇌ Acetate + H+ + Selenocysteine  (cytosol)

Caprolactam degradation
1. epsilon-Caprolactone lactonohydrolase, EC 3.1.1.17
   H2O + 2-Oxepanone → H+ + 6-Hydroxyhexanoate  (cytosol)

arachidonate metabolites biosynthesis
1. (5-Glutamyl)-peptide:amino-acid 5-glutamyltransferase, EC 2.3.2.2
   H2O + Leukotriene C4 ⇌ L-Glutamate + LTD4  (cytosol)

D-Arginine and D-ornithine metabolism
1. D-threo-2,4-diaminopentanoate:NADP+ oxidoreductase(phosphorylating), EC 1.2.1.12, 1.4.1.12
   H2O + NADP + 2,4-Diaminopentanoate ⇌ NADPH + NH3 + H+ + 2-Amino-4-oxopentanoate  (cytosol)

Steroid biosynthesis
1. S-Adenosyl-L-methionine:zymosterol C-methyltransferase, EC 2.1.1.41
   S-Adenosyl-L-methionine + Zymosterol → S-Adenosyl-homocysteine + H+ + Fecosterol  (cytosol)
2. rxn07312, EC 2.1.1.41
   S-Adenosyl-L-methionine + Cycloartenol → S-Adenosyl-homocysteine + H+ + 24-Methylenecycloartanol  (cytosol)

enterobacterial common antigen biosynthesis
1. dTDP-4-amino-4,6-dideoxy-D-galactose:2-oxoglutarate aminotransferase, EC 2.6.1.59, 2.6.1.33
   2-Oxoglutarate + dTDP-4-amino-4,6-dideoxy-D-galactose → L-Glutamate + dTDP-4-oxo-6-deoxy-D-glucose  (cytosol)

lactose degradation II
1. 3-Ketolactose galactohydrolase, EC 3.2.1.23
   H2O + 3-Ketolactose → beta-D-Glucose + 3-Keto-beta-D-galactose  (cytosol)

Selenocompound metabolism
1. Selenocystathionine L-homocysteine-lyase (deaminating), EC 4.4.1.8
   H2O + Selenocystathionine → NH3 + Pyruvate + Selenohomocysteine  (cytosol)
2. Hydrogen selenide:NADP+ oxidoreductase, EC 1.8.1.-
   3 NADPH + 3 H+ + Selenite → 3 H2O + 3 NADP + Selenide  (cytosol)

Chlorocyclohexane and chlorobenzene degradation
1. Chloroacetic acid halidohydrolase, EC 3.8.1.2, 3.8.1.3
   H2O + Chloroacetic acid ⇌ H+ + Cl- + Glycolate  (cytosol)

unsaturated, even numbered fatty acid beta-oxidation
1. rxn03874, EC 4.2.1.17
   H2O + Crotonyl-CoA ⇌ 3-Hydroxybutanoyl-CoA  (cytosol)

Biosynthesis of ansamycins
1. sedoheptulose-7-phosphate:D-glyceraldehyde-3-phosphate, EC 2.2.1.1
   ribose-5-phosphate + Aminofructose 6-phosphate → Sedoheptulose7-phosphate + Iminoerythrose 4-phosphate  (cytosol)

Naphthalene degradation
1. alcohol:NAD+ oxidoreductase, EC 1.1.1.1
   NADH + H+ + 1-Naphthaldehyde → NAD + 1-Naphthalenemethanol  (cytosol)
2. alcohol:NAD+ oxidoreductase, EC 1.1.1.1
   NADH + H+ + 2-Naphthaldehyde → NAD + (2-Naphthyl)methanol  (cytosol)

Metabolism of xenobiotics by cytochrome P450
1. Trichloroethanol:NAD+ oxidoreductase, EC 1.1.1.1
   NADH + H+ + Chloral hydrate → H2O + NAD + Trichloroethanol  (cytosol)

adenosylcobalamin biosynthesis II (aerobic)
1. S-adenosyl-L-methionine:precorrin-1 C-methyltransferase, EC 2.1.1.107
   S-Adenosyl-homocysteine + H+ + Precorrin 2 → S-Adenosyl-L-methionine + Precorrin 1  (cytosol)
2. S-adenosyl-L-methionine:uroporphyrinogen-III C-methyltransferase, EC 2.1.1.107
   S-Adenosyl-homocysteine + H+ + Precorrin 1 → S-Adenosyl-L-methionine + UroporphyrinogenIII  (cytosol)

tetrahydropteridine recycling
1. 5,6,7,8-tetrahydropteridine:NADH+ oxidoreductase, EC 1.5.1.34
   NAD + Tetrahydropteridine → NADH + H+ + Dihydropteridine  (cytosol)
2. 5,6,7,8-tetrahydropteridine:NADPH+ oxidoreductase, EC 1.5.1.34
   NADP + Tetrahydropteridine → NADPH + H+ + Dihydropteridine  (cytosol)

long-chain fatty acid activation
1. fatty-acid--CoA ligase (tetradecanoate), EC 6.2.1.3
   ATP + CoA + H+ + Myristic acid → PPi + AMP + Myristoyl-CoA  (cytosol)

N-Glycan biosynthesis
1. GDPmannose:dolichyl-phosphate O-beta-D-mannosyltransferase, EC 2.4.1.83
   GDP-mannose + Dolichyl phosphate ⇌ GDP + Dolichyl phosphate D-mannose  (cytosol)

Ether lipid metabolism
1. Acetyl-CoA:1-alkyl-sn-glycero-3-phosphate 2-O-acetyltransferase, EC 2.3.1.51
   Acyl-CoA + 1-Alkyl-sn-glycero-3-phosphate → CoA + 2-Acyl-1-alkyl-sn-glycero-3-phosphate  (cytosol)

Glycosphingolipid biosynthesis - ganglio series
1. N-Acetyl-D-galactosaminyl-(N-acetylneuraminyl)-D-galactosyl-D-, EC 3.2.1.52
   H2O + GM2 → N-Acetyl-D-chondrosamine + GM3  (cytosol)

Biosynthesis of unsaturated fatty acids
1. rxn07573, EC 1.1.1.-
   NADPH + H+ + 3-Oxostearoyl-CoA → NADP + 3-Hydroxystearoyl-CoA  (cytosol)

Geraniol degradation
1. 3-hydroxy-5-methylhex-4-enoyl-CoA hydro-lyase, EC 4.2.1.17
   H2O + (2E)-5-Methylhexa-2,4-dienoyl-CoA → 3-Hydroxy-5-methylhex-4-enoyl-CoA  (cytosol)

heptadecane biosynthesis
1. acyl-[acyl-carrier-protein] synthetase  (n-C18:0), EC 6.2.1.20
   ATP + H+ + ocdca + ACP ⇌ PPi + AMP + Octadecanoyl-ACP  (cytosol)

9-decynoate biosynthesis
1. acyl-[acyl-carrier-protein] synthetase  (n-C10:0), EC 6.2.1.20
   ATP + H+ + Decanoate + ACP ⇌ PPi + AMP + Decanoyl-ACP  (cytosol)

superpathway of cytosolic glycolysis (plants), pyruvate dehydrogenase and TCA cycle
1. 2-Oxogluterate dehydrogenase, EC 1.2.4.2, 1.8.1.4, 2.3.1.61
   NAD + CoA + 2-Oxoglutarate → NADH + CO2 + Succinyl-CoA  (cytosol)

superpathway of fatty acid biosynthesis II (plant)
1. enoyl-[acyl-carrier-protein] reductase (NADH) (n-C16:0), EC 1.3.1.9
   NADH + H+ + (2E)-Hexadecenoyl-[acp] → NAD + Palmitoyl-ACP  (cytosol)
2. fatty-acyl-ACP hydrolase, EC 3.1.2.14
   H2O + Palmitoyl-ACP → H+ + Palmitate + ACP  (cytosol)

palmitate biosynthesis I (animals and fungi)
1. enoyl-[acyl-carrier-protein] reductase (NADPH) (n-C16:0), EC 1.3.1.10
   NADPH + H+ + (2E)-Hexadecenoyl-[acp] → NADP + Palmitoyl-ACP  (cytosol)

spermine and spermidine degradation I
1. Spermidine acetyltransferase, EC 2.3.1.57
   Acetyl-CoA + Spermidine → CoA + H+ + N1-Acetylspermidine  (cytosol)

fructoselysine and psicoselysine degradation
1. rxn11510, EC 2.7.1.-
   ATP + fructoselysine → ADP + Fructoselysine 6-phosphate  (cytosol)

Arachidonic acid metabolism
1. (5-Glutamyl)-peptide:amino-acid 5-glutamyltransferase, EC 2.3.2.2
   Leukotriene C4 + Amino acid ⇌ LTD4 + 5-L-Glutamyl amino acid  (cytosol)

ketogluconate metabolism
1. 2-dehydro-L-idonate:NADP+ 5-oxidoreductase, EC 1.1.1.274
   NADP + L-Sorbosonate ⇌ NADPH + H+ + 2,5-diketo-D-gluconate  (cytosol)

ATP biosynthesis
1. ATP synthase (four protons for one ATP) (periplasm), EC 3.6.3.14, 7.1.2.2
   ADP [cytosol] + Phosphate [cytosol] + 4 H+ [extracellularC] → H2O [cytosol] + ATP [cytosol] + 3 H+ [cytosol]

L-leucine degradation I
1. 4-Methyl-2-oxopentanoate:NAD+ oxidoreductase, EC 1.2.1.25
   ADP + Phosphate + Isovaleryl-CoA → ATP + CoA + Isovaleric acid  (cytosol)